KBase model GCF_000018365.1: One carbon pool by folate
Organism: Thermococcus onnurineus NA1
3 reactions.
The model file names no subsystems; reactions are grouped by the subsystem or pathway that their identifiers have in BiGG, VMH, KEGG or MetaCyc, so a group may be only a fragment of its pathway.

1. 5-methyltetrahydrofolate:NAD+ oxidoreductase (rxn04954_c0), EC 1.5.1.20
   NADH + H+ + 5-10-Methylenetetrahydrofolate => NAD + 5-Methyltetrahydrofolate  (cytosol)

2. 5,6,7,8-Tetrahydrofolate:NADP+ oxidoreductase (rxn00686_c0), EC 1.5.1.3
   NADPH + H+ + Dihydrofolate => NADP + Tetrahydrofolate  (cytosol)

3. Formate:tetrahydrofolate ligase (ADP-forming) (rxn00690_c0), EC 6.3.4.3
   ATP + Formate + Tetrahydrofolate => ADP + Phosphate + 10-Formyltetrahydrofolate  (cytosol)